A KEGG organism pathway
Organism: Simiaoa sunii (Prokaryotes > Bacteria > Clostridia > Simiaoa)
The steps and any description are KEGG's general ones. This genome's genes are matched to them by orthology.

Interactions and regulation (reference wiring, genes placed by orthology)
  Key: -> activation, -| inhibition, => induced expression, =| repressed expression, --- binding, -+- dissociation, ..> indirect effect, -/- lost interaction, ... state change.
  beta-Lactam antibiotics -| H9Q77_08970 [mrcA]; H9Q77_08455 [mrdA]
  beta-Lactam antibiotics -> H9Q77_06780 [oppA] group (H9Q77_06780 [oppA], H9Q77_06760 [oppB], H9Q77_06765 [oppC], H9Q77_06770 [oppD], H9Q77_06775 [oppF]) (indirect effect)
  beta-Lactam antibiotics -> H9Q77_12490 [blaR1]/H9Q77_12280 [blaR1]
  H9Q77_12490 [blaR1]/H9Q77_12280 [blaR1] -| H9Q77_12485 [blaI]/H9Q77_04785 [blaI]/H9Q77_12170 [blaI]
  H9Q77_06780 [oppA] group -> H9Q77_10175 [nagZ]/H9Q77_16270 [nagZ] (indirect effect)
  H9Q77_10175 [nagZ]/H9Q77_16270 [nagZ] -| H9Q77_12485 [blaI]/H9Q77_04785 [blaI]/H9Q77_12170 [blaI] (indirect effect)

Genes
  H9Q77_10175: beta-N-acetylhexosaminidase [K01207; EC 3.2.1.52]
  H9Q77_16270: beta-hexosaminidase [K01207; EC 3.2.1.52]
  H9Q77_06780: peptide ABC transporter substrate-binding protein [K15580]
  H9Q77_06760: ABC transporter permease [K15581]
  H9Q77_06765: ABC transporter permease [K15582]
  H9Q77_06770: ABC transporter ATP-binding protein [K15583]
  H9Q77_06775: ABC transporter ATP-binding protein [K10823]
  H9Q77_12490: M56 family metallopeptidase [K02172]
  H9Q77_12280: hypothetical protein [K02172]
  H9Q77_12485: BlaI/MecI/CopY family transcriptional regulator [K02171]
  H9Q77_04785: BlaI/MecI/CopY family transcriptional regulator [K02171]
  H9Q77_12170: BlaI/MecI/CopY family transcriptional regulator [K02171]
  H9Q77_08970: transglycosylase domain-containing protein [K05366; EC 2.4.99.28, 3.4.16.4]
  H9Q77_08455: penicillin-binding protein [K05515; EC 3.4.16.4]

This pathway is beta-Lactam resistance - Simiaoa sunii.
KEGG pathway ssun01501
Class: Human Diseases > Drug resistance: antimicrobial

The beta-lactam antibiotics are the most widely used group of antibiotics, which exert their effect by interfering with the structural crosslinking of peptidoglycans in bacterial cell walls. Over the past decades, a rapid increase in the number of beta-lactam-resistant clinical isolates is observed. Bacterial resistance to beta-lactam antibiotics can be achieved by any of the following strategies: producing inactivating enzymes called beta-lactamases, altering the beta-lactam targets of penicillin-binding proteins (PBPs), reducing transport of beta-lactams into the periplasmic space via changes in porins, and using the mechanisms for exclusion of beta-lactams by way of efflux pumps. Resistance may result from intrinsic properties of organisms, through gene mutations, and through plasmid- and transposon-specified genes.
